LPS core biosynthesis in Dictyobacter aurantiacus

Class: Bacterial outer membrane biogenesis. Proteins placed by automatic annotation (unreviewed entries).

Other members. Genes: hldE (KDAU_00780, A0A401Z7D6)
